Siroheme biosynthesis in Cellulomonas persica

Class: Porphyrin-containing compound metabolism. Proteins placed by automatic annotation (unreviewed entries).

Sub-pathway: sirohydrochlorin from precorrin-2
Step 1 of 1: precorrin-2 dehydrogenase (EC 1.3.1.76). Genes: CPE01_04450 (A0A510UPX1)
  precorrin-2 + NAD(+) = sirohydrochlorin + NADH + 2 H(+) [RHEA:15613]
